Organism: Aegilops tauschii
Source: MapMan bin assignment (PLAZA 5.0)

Genes assigned to this bin (1):
- AET6Gv20434000

MapMan bin: Secondary metabolism > terpenoids > carotenoid biosynthesis > carotenes > lycopene beta cyclase (LCY-b)
Identifier: 9.1.6.1.6
Parent bin: Secondary metabolism > terpenoids > carotenoid biosynthesis > carotenes
